Cyanoamino acid metabolism - Pseudomonas moorei
KEGG pathway pmor00460
Organism: Pseudomonas moorei (Prokaryotes > Bacteria > other Gammaproteobacteria > Pseudomonas)
Genes are placed on KEGG's reference pathway by orthology. The organism may not use every step.
Class: Metabolism > Metabolism of other amino acids

Reactions
alpha-Aminopropiononitrile => Alanine. alpha-Aminopropiononitrile + 2 H2O <=> Alanine + Ammonia (R03542, EC 3.5.5.1). Catalysed by nitrilase: PMm318_A45000.
gamma-Amino-gamma-cyanobutanoate => Glutamate. gamma-Amino-gamma-cyanobutanoate + 2 H2O <=> Glutamate + Ammonia (R01887, EC 3.5.5.1). Catalysed by nitrilase: PMm318_A45000.
L-Asparagine => L-Aspartate. L-Asparagine + H2O <=> L-Aspartate + Ammonia (R00485, EC 3.5.1.1). Catalysed by L-asparaginase: PMm318_A11230.
3-Cyano-L-alanine => gamma-Glutamyl-beta-cyanoalanine. 3-Cyano-L-alanine + L-Glutamate <=> gamma-Glutamyl-beta-cyanoalanine + H2O (R03970, EC 2.3.2.2). Catalysed by gamma-glutamyltranspeptidase / glutathione hydrolase: ggt_1 (PMm318_A03170), ggt_2 (PMm318_A50990).
3-Aminopropiononitrile => gamma-Glutamyl-beta-aminopropiononitrile. 3-Aminopropiononitrile + L-Glutamate <=> gamma-Glutamyl-beta-aminopropiononitrile + H2O (R03971, EC 2.3.2.2). Catalysed by gamma-glutamyltranspeptidase / glutathione hydrolase: ggt_1, ggt_2.
Dhurrin => (S)-4-Hydroxymandelonitrile. Dhurrin + H2O <=> (S)-4-Hydroxymandelonitrile + beta-D-Glucose (R10035, EC 3.2.1.21). Catalysed by beta-glucosidase: bglX (PMm318_A24820).
Glycine <=> L-Serine. 5,10-Methylenetetrahydrofolate + Glycine + H2O <=> Tetrahydrofolate + L-Serine (R00945, EC 2.1.2.1). Catalysed by glycine hydroxymethyltransferase: PMm318_A04230, PMm318_A07530, PMm318_A50310.
Prunasin => Mandelonitrile. Prunasin + H2O <=> Mandelonitrile + D-Glucose (R02558, EC 3.2.1.21). Catalysed by beta-glucosidase: bglX.
Amygdalin => Prunasin. Prunasin + D-Glucose <=> Amygdalin + H2O (R02985, EC 3.2.1.21). Catalysed by beta-glucosidase: bglX.
Lotaustralin => (2R)-2-Hydroxy-2-methylbutanenitrile. Lotaustralin + H2O <=> (2R)-2-Hydroxy-2-methylbutanenitrile + beta-D-Glucose (R10039, EC 3.2.1.21). Catalysed by beta-glucosidase: bglX.
Linamarin => Acetone cyanohydrin. Linamarin + H2O <=> Acetone cyanohydrin + beta-D-Glucose (R10040, EC 3.2.1.21). Catalysed by beta-glucosidase: bglX.
